One subsystem of Gut microbiome atlas model msp_0643, a genome-scale metabolic model of unclassified Clostridiales 5 (metagenomic species pangenome msp_0643): 18 reactions.
The model file names no subsystems; reactions are grouped by the subsystem or pathway that their identifiers have in BiGG, VMH, KEGG or MetaCyc, so a group may be only a fragment of its pathway.

- ATP + H+ + L-Tyrosine + tRNA(Tyr) → PPi + AMP + L-Tyrosyl-tRNA(Tyr) in the cytosol. L-Tyrosine:tRNA(Tyr) ligase (AMP-forming) (EC 6.1.1.1), no gene assigned.
- ATP + L-Alanine + H+ + tRNA(Ala) → PPi + AMP + L-Alanyl-tRNA in the cytosol. L-Alanine:tRNA(Ala) ligase (AMP-forming) (EC 6.1.1.7), no gene assigned.
- ATP + L-Arginine + H+ + tRNA(Arg) → PPi + AMP + L-Arginyl-tRNA in the cytosol. L-Arginine:tRNA(Arg) ligase (AMP-forming) (EC 6.1.1.19), no gene assigned.
- ATP + H+ + L-Asparagine + tRNA(Asn) → PPi + AMP + Asn-tRNA(Asn) in the cytosol. L-Asparagine:tRNA(Asn) ligase (AMP-forming) (EC 6.1.1.22), no gene assigned.
- ATP + H+ + L-Cysteine + tRNA(Cys) → PPi + AMP + L-Cysteinyl-tRNA(Cys) in the cytosol. L-Cysteine:tRNA(Cys) ligase (AMP-forming) (EC 6.1.1.16), no gene assigned.
- ATP + L-Glutamine + H+ + tRNA(Gln) → PPi + AMP + Gln-tRNA(Gln) in the cytosol. L-Glutamine:tRNA(Gln) ligase (AMP-forming) (EC 6.1.1.18), no gene assigned.
- ATP + Glycine + H+ + tRNA(Gly) → PPi + AMP + Glycyl-tRNA(Gly) in the cytosol. Glycine:tRNA(Gly) ligase (AMP-forming) (EC 6.1.1.14), no gene assigned.
- ATP + H+ + L-Histidine + tRNA(His) → PPi + AMP + L-Histidyl-tRNA(His) in the cytosol. L-Histidine:tRNA(His) ligase (AMP-forming) (EC 6.1.1.21), no gene assigned.
- ATP + H+ + L-Isoleucine + tRNA(Ile) → PPi + AMP + L-Isoleucyl-tRNA(Ile) in the cytosol. L-Isoleucine:tRNA(Ile) ligase (AMP-forming) (EC 6.1.1.5), no gene assigned.
- ATP + H+ + L-Leucine + tRNA(Leu) → PPi + AMP + L-Leucyl-tRNA in the cytosol. L-Leucine:tRNA(Leu) ligase (AMP-forming) (EC 6.1.1.4), no gene assigned.
- ATP + L-Methionine + H+ + tRNA(Met) → PPi + AMP + L-Methionyl-tRNA in the cytosol. L-Methionine:tRNAMet ligase (AMP-forming) (EC 6.1.1.10), no gene assigned.
- ATP + L-Phenylalanine + H+ + tRNA(Phe) → PPi + AMP + L-Phenylalanyl-tRNA(Phe) in the cytosol. L-Phenylalanine:tRNA(Ala) ligase (AMP-forming) (EC 6.1.1.20), no gene assigned.
- ATP + H+ + L-Proline + tRNA(Pro) → PPi + AMP + L-Prolyl-tRNA(Pro) in the cytosol. L-Proline:tRNA(Pro) ligase (AMP-forming) (EC 6.1.1.15), no gene assigned.
- ATP + L-Serine + tRNA(Ser) → PPi + AMP + L-Seryl-tRNA(Ser) in the cytosol. L-Serine:tRNA(Ser) ligase (AMP-forming) (EC 6.1.1.11), no gene assigned.
- ATP + L-Threonine + tRNA(Thr) → PPi + AMP + L-Threonyl-tRNA(Thr) in the cytosol. L-Threonine:tRNA(Thr) ligase (AMP-forming) (EC 6.1.1.3), no gene assigned.
- ATP + L-Tryptophan + H+ + tRNA(Trp) → PPi + AMP + L-Tryptophanyl-tRNA(Trp) in the cytosol. L-Tryptophan -tRNA(Trp) ligase (AMP-forming) (EC 6.1.1.2), no gene assigned.
- ATP + H+ + L-Valine + tRNA(Val) → PPi + AMP + L-Valyl-tRNA(Val) in the cytosol. L-Valine:tRNAVal ligase (AMP-forming) (EC 6.1.1.9), no gene assigned.
- ATP + L-Aspartate + H+ + tRNA(Asp) → PPi + AMP + L-Aspartyl-tRNA(Asp) in the cytosol. L-Aspartate:tRNA(Asp) ligase (AMP-forming) (EC 6.1.1.12, 6.1.1.23), no gene assigned.

Subsystem: Aminoacyl-tRNA biosynthesis